ARRDC4: predicted functional interactions
Reactome functional interaction network. Organism: Homo sapiens.

ARRDC4 has a predicted functional interaction (classifier score) with ARRDC1 (0.88), ITCH (0.89), NEDD4L (0.89), WWP1 (0.93), WWP2 (0.89).